# Amino acid metabolism > biosynthesis > serine family > non-photorespiratory serine > phosphoserine phosphatase

Organism: Panicum hallii
Source: MapMan bin assignment (PLAZA 5.0)

Genes assigned to this bin (4):
- Pahal.3G037900
- Pahal.3G440033
- Pahal.3G440066
- Pahal.8G239000

Identifier: 4.1.4.1.3
Parent bin: Amino acid metabolism > biosynthesis > serine family > non-photorespiratory serine
